Regulon: Medtr3g467090 targets
Species: Medicago truncatula
Database: PlantRegMap
Method: promoter motif matches that lie in conserved elements or pass the FunTFBS conservation filter

Targets with a functional binding site (FunTFBS) (9):
Medtr0052s0090, Medtr0052s0150, Medtr1g094085, Medtr1g111980, Medtr2g063480, Medtr2g438110, Medtr3g117490, Medtr3g435590, Medtr6g478120

Targets with a motif in a conserved element (20):
Medtr7g013380, Medtr2g005290, Medtr7g080460, Medtr8g098860, Medtr7g078175, Medtr8g027905, Medtr2g085200, Medtr6g023190, Medtr3g099180, Medtr6g039280, Medtr7g023120, Medtr2g006340, Medtr4g035357, Medtr1g050935, Medtr7g034335, Medtr5g010860, Medtr3g082900, Medtr1g074310, Medtr5g090090, Medtr6g045563
